IMP biosynthesis via de novo pathway in Thiocapsa marina 5811

Class: Purine metabolism. Proteins placed by automatic annotation (unreviewed entries).

Sub-pathway: IMP from 5-formamido-1-(5-phospho-D-ribosyl)imidazole-4-carboxamide
Step 1 of 1: IMP cyclohydrolase (EC 3.5.4.10); phosphoribosylaminoimidazolecarboxamide formyltransferase (EC 2.1.2.3). Genes: purH (ThimaDRAFT_4015, F9UGG2)
  IMP + H2O = 5-formamido-1-(5-phospho-D-ribosyl)imidazole-4-carboxamide [RHEA:18445]
  (6R)-10-formyltetrahydrofolate + 5-amino-1-(5-phospho-beta-D-ribosyl)imidazole-4-carboxamide = 5-formamido-1-(5-phospho-D-ribosyl)imidazole-4-carboxamide + (6S)-5,6,7,8-tetrahydrofolate [RHEA:22192]

Sub-pathway: N(1)-(5-phospho-D-ribosyl)glycinamide from 5-phospho-alpha-D-ribose 1-diphosphate
Step 1 of 2: amidophosphoribosyltransferase (EC 2.4.2.14). Genes: purF (ThimaDRAFT_3680, F9UFH7)
  5-phospho-beta-D-ribosylamine + L-glutamate + diphosphate = 5-phospho-alpha-D-ribose 1-diphosphate + L-glutamine + H2O [RHEA:14905]
Step 2 of 2: phosphoribosylamine--glycine ligase (EC 6.3.4.13). Genes: purD (ThimaDRAFT_4013, F9UGG0)
  5-phospho-beta-D-ribosylamine + glycine + ATP = N(1)-(5-phospho-beta-D-ribosyl)glycinamide + ADP + phosphate + H(+) [RHEA:17453]

Sub-pathway: N(2)-formyl-N(1)-(5-phospho-D-ribosyl)glycinamide from N(1)-(5-phospho-D-ribosyl)glycinamide (10-formyl THF route)
Step 1 of 1: phosphoribosylglycinamide formyltransferase 1 (EC 2.1.2.2). Genes: purN (ThimaDRAFT_1853, F9UAA1)
  N(1)-(5-phospho-beta-D-ribosyl)glycinamide + (6R)-10-formyltetrahydrofolate = N(2)-formyl-N(1)-(5-phospho-beta-D-ribosyl)glycinamide + (6S)-5,6,7,8-tetrahydrofolate + H(+) [RHEA:15053]

Sub-pathway: N(2)-formyl-N(1)-(5-phospho-D-ribosyl)glycinamide from N(1)-(5-phospho-D-ribosyl)glycinamide (formate route)
Step 1 of 1: phosphoribosylglycinamide formyltransferase 2 (EC 6.3.1.21). Genes: purT (ThimaDRAFT_4390, F9UHI7)
  N(1)-(5-phospho-beta-D-ribosyl)glycinamide + formate + ATP = N(2)-formyl-N(1)-(5-phospho-beta-D-ribosyl)glycinamide + ADP + phosphate + H(+) [RHEA:24829]

Sub-pathway: 5-amino-1-(5-phospho-D-ribosyl)imidazole from N(2)-formyl-N(1)-(5-phospho-D-ribosyl)glycinamide
Step 1 of 2: phosphoribosylformylglycinamidine synthase (EC 6.3.5.3). Genes: purL (ThimaDRAFT_4614, F9UI61)
  N(2)-formyl-N(1)-(5-phospho-beta-D-ribosyl)glycinamide + L-glutamine + ATP + H2O = 2-formamido-N(1)-(5-O-phospho-beta-D-ribosyl)acetamidine + L-glutamate + ADP + phosphate + H(+) [RHEA:17129]
Step 2 of 2: phosphoribosylformylglycinamidine cyclo-ligase (EC 6.3.3.1). Genes: purM (ThimaDRAFT_1854, F9UAA2)
  2-formamido-N(1)-(5-O-phospho-beta-D-ribosyl)acetamidine + ATP = 5-amino-1-(5-phospho-beta-D-ribosyl)imidazole + ADP + phosphate + H(+) [RHEA:23032]

Sub-pathway: 5-amino-1-(5-phospho-D-ribosyl)imidazole-4-carboxylate from 5-amino-1-(5-phospho-D-ribosyl)imidazole (N5-CAIR route)
Step 1 of 2: 5-(carboxyamino)imidazole ribonucleotide synthase (EC 6.3.4.18). Genes: purK (ThimaDRAFT_3059, F9UDV7)
  5-amino-1-(5-phospho-beta-D-ribosyl)imidazole + hydrogencarbonate + ATP = 5-carboxyamino-1-(5-phospho-D-ribosyl)imidazole + ADP + phosphate + 2 H(+) [RHEA:19317]
Step 2 of 2: 5-(carboxyamino)imidazole ribonucleotide mutase (EC 5.4.99.18). Genes: purE (ThimaDRAFT_3058, F9UDV6)
  5-carboxyamino-1-(5-phospho-D-ribosyl)imidazole + H(+) = 5-amino-1-(5-phospho-D-ribosyl)imidazole-4-carboxylate [RHEA:13193]

Sub-pathway: 5-amino-1-(5-phospho-D-ribosyl)imidazole-4-carboxamide from 5-amino-1-(5-phospho-D-ribosyl)imidazole-4-carboxylate
Step 1 of 2: phosphoribosylaminoimidazolesuccinocarboxamide synthase (EC 6.3.2.6). Genes: purC (ThimaDRAFT_2382, F9UBT0)
  5-amino-1-(5-phospho-D-ribosyl)imidazole-4-carboxylate + L-aspartate + ATP = (2S)-2-[5-amino-1-(5-phospho-beta-D-ribosyl)imidazole-4-carboxamido]succinate + ADP + phosphate + 2 H(+) [RHEA:22628]
Step 2 of 2: adenylosuccinate lyase (EC 4.3.2.2). Genes: ThimaDRAFT_2420 (F9UBW8)
  (2S)-2-[5-amino-1-(5-phospho-beta-D-ribosyl)imidazole-4-carboxamido]succinate = 5-amino-1-(5-phospho-beta-D-ribosyl)imidazole-4-carboxamide + fumarate [RHEA:23920]
  N(6)-(1,2-dicarboxyethyl)-AMP = fumarate + AMP [RHEA:16853]
